Chorismate biosynthesis in Ktedonobacter racemifer DSM 44963

Class: Metabolic intermediate biosynthesis. Proteins placed by automatic annotation (unreviewed entries).

Sub-pathway: chorismate from D-erythrose 4-phosphate and phosphoenolpyruvate
Step 2 of 7: 3-dehydroquinate synthase (EC 4.2.3.4); shikimate kinase (EC 2.7.1.71). Genes: aroK (Krac_7771, D6TL22)
  7-phospho-2-dehydro-3-deoxy-D-arabino-heptonate = 3-dehydroquinate + phosphate [RHEA:21968]
  shikimate + ATP = 3-phosphoshikimate + ADP + H(+) [RHEA:13121]
Step 3 of 7: 3-dehydroquinate dehydratase (EC 4.2.1.10). Genes: aroQ (Krac_7770, D6TL21)
  3-dehydroquinate = 3-dehydroshikimate + H2O [RHEA:21096]
Step 4 of 7: shikimate dehydrogenase (NADP(+)) (EC 1.1.1.25). Genes: aroE (Krac_12170, D6TFR2)
  shikimate + NADP(+) = 3-dehydroshikimate + NADPH + H(+) [RHEA:17737]
Step 6 of 7: 3-phosphoshikimate 1-carboxyvinyltransferase (EC 2.5.1.19). Genes: aroA (Krac_11295, D6TJX2)
  3-phosphoshikimate + phosphoenolpyruvate = 5-O-(1-carboxyvinyl)-3-phosphoshikimate + phosphate [RHEA:21256]
Step 7 of 7: chorismate synthase (EC 4.2.3.5). Genes: aroC (Krac_12105, D6TF82)
  5-O-(1-carboxyvinyl)-3-phosphoshikimate = chorismate + phosphate [RHEA:21020]
